A KEGG organism pathway
Organism: Halarcobacter ebronensis (Prokaryotes > Bacteria > Campylobacterota > Halarcobacter)
Projected from a reference pathway through KEGG orthologs, so not all of it need apply to this organism.

[Genes]
- nth (AEBR_0864): endonuclease III [K10773; EC 3.2.2.-, 4.2.99.18]
- ung (AEBR_3004): uracil-DNA glycosylase, family 1 [K03648; EC 3.2.2.27]
- AEBR_0956: uracil-DNA glycosylase, family 4 [K21929; EC 3.2.2.27]
- xth (AEBR_1030): exodeoxyribonuclease III (exonuclease III) [K01142; EC 3.1.11.2]
- nfo (AEBR_2915): endonuclease IV [K01151; EC 3.1.21.2]
- recJ (AEBR_2949): single-stranded DNA-specific exonuclease [K07462; EC 3.1.-.-]
- ligA (AEBR_1403): DNA ligase, NAD-dependent [K01972; EC 6.5.1.2]

Name of this pathway: Base excision repair - Halarcobacter ebronensis
KEGG pathway hebr03410
Class: Genetic Information Processing > Replication and repair
